Organism: Lotus japonicus
Source: MapMan bin assignment (MapMan store resource 543)

Genes assigned to this bin (2):
- lotjagi6g1v0283400
- lotjagi6g1v0283500

MapMan bin: RNA processing > organelle machinery > RNA homeostasis > plastidial mRNA stabilisation > stability factor (SVR7)
Identifier: 16.6.3.3.9
Parent bin: RNA processing > organelle machinery > RNA homeostasis > plastidial mRNA stabilisation
